VAMP2
Organism: Homo sapiens
Evidence: text mining, prediction, high-throughput screens or automatic expansion of pathway diagrams; not curated as such by hand
Identifier: P63027
Protein name: Vesicle-associated membrane protein 2

Text-mined or predicted regulation:
- HSF1 (Heat shock factor protein 1) induces transcription of VAMP2 [ExTRI; PMID 24376402]
- Transcription factors without a cited paper, each regulates transcription of VAMP2: CEBPA, CTCF, E2F1, ETS1, FOS, FOXA1, FOXP1, HNF4A, MITF, TFAP2C [PAZAR, DoRothEA confidence D]; E2F4 [JASPAR, PAZAR, DoRothEA confidence C]; NR3C1 [ENCODE-proximal]; ZNF263 [ARACNe-GTEx, PAZAR, DoRothEA confidence D]